EMBL GEMs Entomoplasma melaleucae ATCC 49191: Transport
Organism: Entomoplasma melaleucae ATCC 49191
53 reactions and 13 genes.
The model file names no subsystems; reactions are grouped by the subsystem or pathway that their identifiers have in BiGG, VMH, KEGG or MetaCyc, so a group may be only a fragment of its pathway.

1. 6 Phospho D gluconate transport inout via proton symport
   H+ [extracellular space] + 6-Phospho-D-gluconate [extracellular space] <-> 6-Phospho-D-gluconate [cytosol] + H+ [cytosol]

2. 4 aminobenzoate extracellular to cytosol
   4-Aminobenzoate [extracellular space] <-> 4-Aminobenzoate [cytosol]

3. AMP transport inout via proton symport
   AMP [extracellular space] + H+ [extracellular space] <-> AMP [cytosol] + H+ [cytosol]

4. Calcium efflux  via ABC system, EC 3.6.3, 3.6.3.8
   ATP [cytosol] + Calcium [cytosol] + H2O [cytosol] -> ADP [cytosol] + H+ [cytosol] + Phosphate [cytosol] + Calcium [extracellular space]
   Genes: WP_028124128.1

5. Chloride transport via proton antiport (2:1) (periplasm)
   H+ [cytosol] + 2 Chloride [extracellular space] <-> 2 Chloride [cytosol] + H+ [extracellular space]

6. CMP transport inout via proton symport
   CMP [extracellular space] + H+ [extracellular space] <-> CMP [cytosol] + H+ [cytosol]

7. COAt
   CoA [extracellular space] <-> CoA [cytosol]

8. Copper transport via ABC system, EC 3.6.3.4
   ATP [cytosol] + H2O [cytosol] + Cu2+ [extracellular space] -> ADP [cytosol] + Cu2+ [cytosol] + H+ [cytosol] + Phosphate [cytosol]

9. Cys Gly transport in via symport
   Cys-Gly [extracellular space] + H+ [extracellular space] -> Cys-Gly [cytosol] + H+ [cytosol]

10. Dodecanoate transport via proton symport
   Dodecanoate (n-C12:0) [periplasm] + H+ [periplasm] -> Dodecanoate (n-C12:0) [cytosol] + H+ [cytosol]

11. Iron (II) transport via ABC system
   ATP [cytosol] + H2O [cytosol] + Fe2+ [extracellular space] -> ADP [cytosol] + Fe2+ [cytosol] + H+ [cytosol] + Phosphate [cytosol]
   Genes: WP_028123885.1

12. Ferric iron uptake, plasma membrane
   Fe3+ [extracellular space] -> Fe3+ [cytosol]

13. Folate transport via proton simport
   H+ [extracellular space] + Folate [extracellular space] <-> H+ [cytosol] + Folate [cytosol]

14. D-fructose transport via PEP:Pyr PTS
   Phosphoenolpyruvate [cytosol] + D-Fructose [extracellular space] -> D-Fructose 1-phosphate [cytosol] + Pyruvate [cytosol]
   Genes: WP_028124467.1 or (WP_028124306.1 and WP_028124353.1 and WP_028124467.1)

15. Glucose 1 phosphate transport via phosphate antiport
   2 Phosphate [cytosol] + D-Glucose 1-phosphate [extracellular space] -> D-Glucose 1-phosphate [cytosol] + 2 Phosphate [extracellular space]

16. Galactitol transport via PEP:Pyr PTS
   Phosphoenolpyruvate [cytosol] + Galactitol [extracellular space] -> Galactitol 1-phosphate [cytosol] + Pyruvate [cytosol]

17. D-glucose transport via PEP:Pyr PTS
   Phosphoenolpyruvate [cytosol] + D-Glucose [extracellular space] -> D-Glucose 6-phosphate [cytosol] + Pyruvate [cytosol]
   Genes: (WP_028124436.1 and WP_028124461.1) or (WP_028124306.1 and WP_028124353.1 and WP_028124436.1)

18. L-glutamine transport via ABC system, EC 3.6.3.21
   ATP [cytosol] + H2O [cytosol] + L-Glutamine [extracellular space] -> ADP [cytosol] + L-Glutamine [cytosol] + H+ [cytosol] + Phosphate [cytosol]

19. L glutamate transport via proton symport  reversible
   L-Glutamate [extracellular space] + H+ [extracellular space] <-> L-Glutamate [cytosol] + H+ [cytosol]
   Genes: WP_084485273.1

20. Na+/glutamate symport
   L-Glutamate [extracellular space] + Sodium [extracellular space] -> L-Glutamate [cytosol] + Sodium [cytosol]
   Genes: WP_084485273.1

21. GMP transport inout via proton symport
   GMP [extracellular space] + H+ [extracellular space] <-> GMP [cytosol] + H+ [cytosol]

22. Hydrogen transport
   H2 [cytosol] <-> H2 [extracellular space]

23. Hexadecanoate transport via proton symport
   H+ [periplasm] + Hexadecanoate (n-C16:0) [periplasm] -> H+ [cytosol] + Hexadecanoate (n-C16:0) [cytosol]

24. Heme transport via ABC system, EC 3.6.3.41
   ATP [cytosol] + H2O [cytosol] + Protoheme [extracellular space] -> ADP [cytosol] + H+ [cytosol] + Protoheme [cytosol] + Phosphate [cytosol]

25. L histidine reversible transport via proton symport
   H+ [extracellular space] + L-Histidine [extracellular space] <-> H+ [cytosol] + L-Histidine [cytosol]

26. L isoleucine reversible transport via proton symport
   H+ [extracellular space] + L-Isoleucine [extracellular space] <-> H+ [cytosol] + L-Isoleucine [cytosol]

27. L leucine reversible transport via proton symport
   H+ [extracellular space] + L-Leucine [extracellular space] <-> H+ [cytosol] + L-Leucine [cytosol]

28. Malate HNa lactate antiporter
   L-Lactate [cytosol] + Sodium [cytosol] + 2 H+ [extracellular space] + L-Malate [extracellular space] -> 2 H+ [cytosol] + L-Malate [cytosol] + L-Lactate [extracellular space] + Sodium [extracellular space]

29. L malate reversible transport via proton symport
   H+ [extracellular space] + L-Malate [extracellular space] <-> H+ [cytosol] + L-Malate [cytosol]

30. MAN1P transport inout via proton symport
   H+ [extracellular space] + D-Mannose 1-phosphate [extracellular space] <-> H+ [cytosol] + D-Mannose 1-phosphate [cytosol]

31. Mannitol transport via PEP:Pyr PTS
   Phosphoenolpyruvate [cytosol] + D-Mannitol [extracellular space] -> D-Mannitol 1-phosphate [cytosol] + Pyruvate [cytosol]

32. Manganese transport in via proton symport
   H+ [extracellular space] + Mn2+ [extracellular space] -> H+ [cytosol] + Mn2+ [cytosol]

33. Octadecanoate transport via proton symport
   H+ [periplasm] + Octadecanoate (n-C18:0) [periplasm] -> H+ [cytosol] + Octadecanoate (n-C18:0) [cytosol]

34. Octadecenoate transport via proton symport
   H+ [periplasm] + Octadecenoate (n-C18:1) [periplasm] -> H+ [cytosol] + Octadecenoate (n-C18:1) [cytosol]

35. Pdima translocase
   Phthiocerol dimycocerosate A (Mtb) [cytosol] -> Phthiocerol dimycocerosate A (Mtb) [extracellular space]

36. L phenylalanine reversible transport via proton symport
   H+ [extracellular space] + L-Phenylalanine [extracellular space] <-> H+ [cytosol] + L-Phenylalanine [cytosol]

37. Phosphate transport via ABC system, EC 3.6.3.27
   ATP [cytosol] + H2O [cytosol] + Phosphate [extracellular space] -> ADP [cytosol] + H+ [cytosol] + 2 Phosphate [cytosol]
   Genes: WP_051584614.1

38. Raffinose transport in via proton symport
   H+ [extracellular space] + Raffinose [extracellular space] -> H+ [cytosol] + Raffinose [cytosol]

39. Riboflavin transport in via proton symport
   H+ [extracellular space] + Riboflavin [extracellular space] -> H+ [cytosol] + Riboflavin [cytosol]

40. L serine reversible transport via proton symport
   H+ [extracellular space] + L-Serine [extracellular space] <-> H+ [cytosol] + L-Serine [cytosol]

41. Sulfate transport in via proton symport
   H+ [extracellular space] + Sulfate [extracellular space] -> H+ [cytosol] + Sulfate [cytosol]

42. Sulfur diffusion
   Sulfur [extracellular space] <-> Sulfur [cytosol]
   Genes: none (spontaneous)

43. Sucrose transport via PEP:Pyr PTS
   Phosphoenolpyruvate [cytosol] + Sucrose [extracellular space] -> Pyruvate [cytosol] + Sucrose 6-phosphate [cytosol]

44. L threonine reversible transport via proton symport
   H+ [extracellular space] + L-Threonine [extracellular space] <-> H+ [cytosol] + L-Threonine [cytosol]

45. L tryptophan reversible transport via proton symport
   H+ [extracellular space] + L-Tryptophan [extracellular space] <-> H+ [cytosol] + L-Tryptophan [cytosol]

46. Tetradecanoate transport via proton symport
   H+ [periplasm] + Tetradecanoate (n-C14:0) [periplasm] -> H+ [cytosol] + Tetradecanoate (n-C14:0) [cytosol]

47. L tyrosine reversible transport via proton symport
   H+ [extracellular space] + L-Tyrosine [extracellular space] <-> H+ [cytosol] + L-Tyrosine [cytosol]

48. UMP transport in via proton symport
   H+ [extracellular space] + UMP [extracellular space] <-> H+ [cytosol] + UMP [cytosol]

49. Uracil transport in via proton symport
   H+ [extracellular space] + Uracil [extracellular space] -> H+ [cytosol] + Uracil [cytosol]
   Genes: WP_028123883.1

50. L-valine transport via ABC system
   ATP [cytosol] + H2O [cytosol] + L-Valine [extracellular space] -> ADP [cytosol] + H+ [cytosol] + Phosphate [cytosol] + L-Valine [cytosol]

51. Zinc transport via ABC system, EC 3.6.3.5
   ATP [cytosol] + H2O [cytosol] + Zinc [extracellular space] -> ADP [cytosol] + H+ [cytosol] + Phosphate [cytosol] + Zinc [cytosol]

52. Cobalt transport via ABC system
   ATP [cytosol] + H2O [cytosol] + Co2+ [extracellular space] -> ADP [cytosol] + Co2+ [cytosol] + H+ [cytosol] + Phosphate [cytosol]
   Genes: WP_028124067.1 and WP_084485284.1 and WP_084485288.1

53. Cobalt (Co+2) transport via diffusion (extracellular to cytoplasm)
   Co2+ [cytosol] <-> Co2+ [extracellular space]